Organism: Mycoplasmopsis edwardii. Proteins placed by automatic annotation (unreviewed entries).

Sub-pathway: AMP from ADP
Step 1 of 1: adenylate kinase (EC 2.7.4.3). Genes: MCYN0050 (NCTC10132_00003, A0A3B0Q999)
  AMP + ATP = 2 ADP [RHEA:12973]

Sub-pathway: AMP from adenine
Step 1 of 1: adenine phosphoribosyltransferase (EC 2.4.2.7). Genes: MCYN0731 (NCTC10132_00142, A0A3B0PHU9)
  AMP + diphosphate = 5-phospho-alpha-D-ribose 1-diphosphate + adenine [RHEA:16609]

Pathway: AMP biosynthesis via salvage pathway (purine metabolism) in Mycoplasmopsis edwardii.
